Lipid metabolism > glycerolipid biosynthesis > phosphatidylethanolamine > mitochondrial phosphatidylserine decarboxylation pathway > membrane juxtaposition-dependent route > MICOS complex > component Mic10
Beta vulgaris, MapMan bin assignment (PLAZA 5.0)

Identifier: 5.2.4.3.2.1.2
Parent bin: Lipid metabolism > glycerolipid biosynthesis > phosphatidylethanolamine > mitochondrial phosphatidylserine decarboxylation pathway > membrane juxtaposition-dependent route > MICOS complex

Genes assigned to this bin (1):
- EL10Ac1g00135
